MapMan bin: Protein homeostasis > ubiquitin-proteasome system > ubiquitin-fold protein conjugation > ubiquitin conjugation (ubiquitylation) > ubiquitin-ligase E3 activities > U-Box E3 ligase activities > group-II ligase
Species: Oryza sativa ssp. indica
Database: MapMan bin assignment (PLAZA 5.0)
Identifier: 19.2.2.1.4.2.1
Parent bin: Protein homeostasis > ubiquitin-proteasome system > ubiquitin-fold protein conjugation > ubiquitin conjugation (ubiquitylation) > ubiquitin-ligase E3 activities > U-Box E3 ligase activities

Genes assigned to this bin (26):
- OsR498G0408807500.01
- OsR498G0612387100.01
- OsR498G0102239800.01
- OsR498G1221295000.01
- OsR498G0612093400.01
- OsR498G0611967700.01
- OsR498G0306704600.01
- OsR498G0203835200.01
- OsR498G0102469100.01
- OsR498G0204711700.01
- OsR498G0203292500.01
- OsR498G0102526000.01
- OsR498G1221297000.01
- OsR498G0511042100.01
- OsR498G0204690300.01
- OsR498G0816084700.01
- OsR498G0305674500.01
- OsR498G0408222600.01
- OsR498G0816100800.01
- OsR498G0815055900.01
- OsR498G0611470900.01
- OsR498G0917310300.01
- OsR498G0204618400.01
- OsR498G0102694000.01
- OsR498G1221907400.01
- OsR498G0917340000.01
